A KEGG organism pathway
Organism: Sorex araneus (European shrew) (Eukaryotes > Animals > Mammals > Eulipotyphla)
Projected from a reference pathway through KEGG orthologs, so not all of it need apply to this organism.

[Interactions and regulation (reference wiring, genes placed by orthology)]
- PTPRC activates HCK/LYN by dephosphorylation.
- HCK/LYN activates FCGR3A and GAB2 by phosphorylation.
- GAB2 binds PIK3CB group (PIK3CB, PIK3CD, PIK3CA, PIK3R2, PIK3R1, PIK3R3).
- PIK3CB group activates PLCG1/PLCG2 by binding.
- PIK3CB group indirectly activates the complex of DNM2 + BIN1/AMPH.
- PIK3CB group activates Phosphatidylinositol-3,4,5-trisphosphate.
- Phosphatidylinositol-3,4,5-trisphosphate binds PLCG1/PLCG2.
- Phosphatidylinositol-3,4,5-trisphosphate activates PLD1/PLD2 and AKT1/AKT3/AKT2.
- Phosphatidylinositol-3,4,5-trisphosphate indirectly activates MYO10.
- AKT1/AKT3/AKT2 activates RPS6KB2/RPS6KB1.
- PLCG1/PLCG2 activates D-myo-Inositol 1,4,5-trisphosphate and Diacylglycerol.
- Diacylglycerol activates PRKCD/PRKCE.
- PRKCD/PRKCE inhibits MARCKSL1 by phosphorylation.
- PRKCD/PRKCE activates RAF1 and PLA2G6.
- RAF1 activates MAP2K1 by phosphorylation.
- MAP2K1 activates MAPK1/MAPK3/101541587 [ERK] by phosphorylation.
- MAPK1/MAPK3/101541587 [ERK] activates PLA2G4A group (PLA2G4A, PLA2G4B, PLA2G4D, PLA2G4F, PLA2G4E).
- PLA2G4A group activates Arachidonate.
- PLA2G6 activates Arachidonate.
- PLD1/PLD2 activates SPHK2/SPHK1.
- PLD1/PLD2 activates Phosphatidate.
- Phosphatidate activates PIP5K1C/PIP5K1B/PIP5K1A and PLPP3/PLPP2/PLPP1.
- PLPP3/PLPP2/PLPP1 activates Diacylglycerol.
- PIP5K1C/PIP5K1B/PIP5K1A activates 1-Phosphatidyl-D-myo-inositol 4,5-bisphosphate.
- 1-Phosphatidyl-D-myo-inositol 4,5-bisphosphate binds SCIN/GSN (indirect effect).
- 1-Phosphatidyl-D-myo-inositol 4,5-bisphosphate activates WAS.
- WAS activates ACTR2 group (ACTR2, ACTR3, ARPC5, ARPC5L, ARPC3, ARPC1A, ARPC1B, ARPC2, 101543972 [ACTR3]).
- SPHK2/SPHK1 activates Sphingosine 1-phosphate.
- FCGR3A binds SYK.
- FCGR3A binds CRK/CRKL (indirect effect).
- SYK activates PIK3CB group and PLCG1/PLCG2 by phosphorylation.
- SYK indirectly activates PLD1/PLD2, ARF6 and VAV1/VAV2.
- ARF6 activates PLD1/PLD2 and PIP5K1C/PIP5K1B/PIP5K1A.
- VAV1/VAV2 activates RAC1/RAC2.
- VAV1/VAV2 indirectly activates CDC42.
- CDC42 activates the complex of WAS + VASP.
- RAC1/RAC2 activates PIP5K1C/PIP5K1B/PIP5K1A and PAK1.
- RAC1/RAC2 indirectly activates WASF1/WASF2/WASF3 and ARF6.
- WASF1/WASF2/WASF3 activates ACTR2 group.
- PAK1 activates LIMK1/LIMK2 by phosphorylation.
- LIMK1/LIMK2 inhibits CFL1/CFL2 by phosphorylation.
- CRK/CRKL activates DOCK1 by binding.
- DOCK1 activates RAC1/RAC2.
- FCRLA binds INPP5D/INPPL1.
- LAT binds PIK3CB group.
- 101546778 [IGH]/101553484 [IGH]/101557492 [IGH] activates FCGR3A by binding.
- Calcium cation activates PRKCA/PRKCB/PRKCG and SCIN/GSN.
- PRKCA/PRKCB/PRKCG activates PLA2G6 and NCF1.
- ASAP3/ASAP1/ASAP2 activates ARF6.

[Genes]
- PIP5K1C (101542963): phosphatidylinositol 4-phosphate 5-kinase type-1 gamma [K00889; EC 2.7.1.68]
- PIP5K1B (101545446): phosphatidylinositol 4-phosphate 5-kinase type-1 beta [K00889; EC 2.7.1.68]
- PIP5K1A (101546238): phosphatidylinositol 4-phosphate 5-kinase type-1 alpha [K00889; EC 2.7.1.68]
- PIK3CB (101542917): phosphatidylinositol 4,5-bisphosphate 3-kinase catalytic subunit beta isoform isoform X1 [K00922; EC 2.7.1.153]
- PIK3CD (101548304): phosphatidylinositol 4,5-bisphosphate 3-kinase catalytic subunit delta isoform [K00922; EC 2.7.1.153]
- PIK3CA (101556597): phosphatidylinositol 4,5-bisphosphate 3-kinase catalytic subunit alpha isoform [K00922; EC 2.7.1.153]
- PLPP3 (101537287): lipid phosphate phosphohydrolase 3 [K01080; EC 3.1.3.4, 3.1.3.113, 3.1.3.114, 3.1.3.115]
- PLPP2 (101549487): lipid phosphate phosphohydrolase 2 [K01080; EC 3.1.3.4, 3.1.3.113, 3.1.3.114, 3.1.3.115]
- PLPP1 (101550415): lipid phosphate phosphohydrolase 1 isoform X2 [K01080; EC 3.1.3.4, 3.1.3.113, 3.1.3.114, 3.1.3.115]
- PLD1 (101538228): phospholipase D1 isoform X1 [K01115; EC 3.1.4.4]
- PLD2 (101550489): phospholipase D2 isoform X1 [K01115; EC 3.1.4.4]
- PLCG1 (101545860): 1-phosphatidylinositol 4,5-bisphosphate phosphodiesterase gamma-1 isoform X2 [K01116; EC 3.1.4.11]
- PIK3R2 (101540938): phosphatidylinositol 3-kinase regulatory subunit beta [K02649]
- PIK3R1 (101541868): phosphatidylinositol 3-kinase regulatory subunit alpha isoform X1 [K02649]
- PIK3R3 (101547106): phosphatidylinositol 3-kinase regulatory subunit gamma isoform X1 [K02649]
- PRKCA (101551961): protein kinase C alpha type [K02677; EC 2.7.11.13]
- INPP5D (101552102): phosphatidylinositol 3,4,5-trisphosphate 5-phosphatase 1 [K03084; EC 3.1.3.86]
- RAF1 (101545329): RAF proto-oncogene serine/threonine-protein kinase isoform X1 [K04366; EC 2.7.11.1]
- MAP2K1 (101550720): dual specificity mitogen-activated protein kinase kinase 1 [K04368; EC 2.7.12.2]
- 101541587: mitogen-activated protein kinase 1-like [K04371; EC 2.7.11.24]
- MAPK1 (101545848): mitogen-activated protein kinase 1 isoform X1 [K04371; EC 2.7.11.24]
- MAPK3 (101559341): mitogen-activated protein kinase 3 isoform X1 [K04371; EC 2.7.11.24]
- RAC1 (101557373): ras-related C3 botulinum toxin substrate 1 [K04392]
- CDC42 (101540617): cell division control protein 42 homolog isoform X1 [K04393]
- PAK1 (101546136): serine/threonine-protein kinase PAK 1 [K04409; EC 2.7.11.1]
- CRK (101543637): adapter molecule crk isoform X1 [K04438]
- CRKL (101547306): crk-like protein [K04438]
- AKT1 (101543096): RAC-alpha serine/threonine-protein kinase isoform X1 [K04456; EC 2.7.11.1]
- AKT3 (101543371): RAC-gamma serine/threonine-protein kinase isoform X1 [K04456; EC 2.7.11.1]
- AKT2 (101559009): RAC-beta serine/threonine-protein kinase isoform X2 [K04456; EC 2.7.11.1]
- RPS6KB2 (101550456): ribosomal protein S6 kinase beta-2 [K04688; EC 2.7.11.1]
- RPS6KB1 (101553684): ribosomal protein S6 kinase beta-1 isoform X1 [K04688; EC 2.7.11.1]
- SPHK2 (101538217): sphingosine kinase 2 isoform X1 [K04718; EC 2.7.1.91]
- SPHK1 (101554247): sphingosine kinase 1 [K04718; EC 2.7.1.91]
- VAV1 (101549936): LOW QUALITY PROTEIN: proto-oncogene vav [K05730]
- VAV2 (101550254): guanine nucleotide exchange factor VAV2 [K05730]
- LIMK1 (101547021): LIM domain kinase 1 [K05743; EC 2.7.11.1]
- LIMK2 (101538827): LIM domain kinase 2 isoform X1 [K05744; EC 2.7.11.1]
- WAS (101552109): wiskott-Aldrich syndrome protein [K05747]
- WASF2 (101538780): wiskott-Aldrich syndrome protein family member 2 isoform X1 [K05748]
- WASF1 (101559390): wiskott-Aldrich syndrome protein family member 1 [K05753]
- ARPC5 (101548507): actin-related protein 2/3 complex subunit 5 isoform X1 [K05754]
- ARPC5L (101555211): actin-related protein 2/3 complex subunit 5-like protein [K05754]
- ARPC3 (101547784): actin-related protein 2/3 complex subunit 3 [K05756]
- ARPC1A (101540765): actin-related protein 2/3 complex subunit 1A [K05757]
- ARPC1B (101541025): actin-related protein 2/3 complex subunit 1B [K05757]
- ARPC2 (101555319): actin-related protein 2/3 complex subunit 2 [K05758]
- CFL1 (101539096): cofilin-1 [K05765]
- CFL2 (101555559): cofilin-2 [K05765]
- SCIN (101546169): adseverin [K05768]
- GSN (101551890): gelsolin [K05768]
- LYN (101544577): tyrosine-protein kinase Lyn isoform X2 [K05854; EC 2.7.10.2]
- SYK (101551795): tyrosine-protein kinase SYK isoform X1 [K05855; EC 2.7.10.2]
- PLCG2 (101554088): LOW QUALITY PROTEIN: 1-phosphatidylinositol 4,5-bisphosphate phosphodiesterase gamma-2 [K05859; EC 3.1.4.11]
- PRKCD (101547708): protein kinase C delta type isoform X1 [K06068; EC 2.7.11.13]
- WASF3 (101540458): wiskott-Aldrich syndrome protein family member 3 isoform X1 [K06083]
- VASP (101540112): vasodilator-stimulated phosphoprotein [K06274]
- FCGR3A (101553968): low affinity immunoglobulin gamma Fc region receptor III-like [K06463]
- PTPRC (101540739): receptor-type tyrosine-protein phosphatase C [K06478; EC 3.1.3.48]
- 101546778: LOW QUALITY PROTEIN: putative V-set and immunoglobulin domain-containing-like protein IGHV4OR15-8 [K06856]
- 101553484: LOW QUALITY PROTEIN: uncharacterized protein LOC101553484 [K06856]
- 101557492: uncharacterized protein LOC101557492 [K06856]
- LAT (101558989): linker for activation of T-cells family member 1 [K07362]
- RAC2 (101555118): ras-related C3 botulinum toxin substrate 2 [K07860]
- ARF6 (101555245): ADP-ribosylation factor 6 [K07941]
- NCF1 (101546517): neutrophil cytosol factor 1 [K08011]
- GAB2 (101540482): GRB2-associated-binding protein 2 [K08091]
- HCK (101556901): tyrosine-protein kinase HCK [K08893; EC 2.7.10.2]
- ASAP3 (101544495): arf-GAP with SH3 domain, ANK repeat and PH domain-containing protein 3 isoform X1 [K12488]
- ASAP1 (101551002): arf-GAP with SH3 domain, ANK repeat and PH domain-containing protein 1 isoform X2 [K12488]
- ASAP2 (101556351): arf-GAP with SH3 domain, ANK repeat and PH domain-containing protein 2 [K12488]
- MYO10 (101552267): unconventional myosin-X [K12559]
- FCRLA (101553708): low affinity immunoglobulin gamma Fc region receptor II-like [K12560]
- BIN1 (101545668): myc box-dependent-interacting protein 1 isoform X1 [K12562]
- AMPH (101557872): amphiphysin [K12562]
- MARCKSL1 (101542732): MARCKS-related protein [K13536]
- DOCK1 (101549316): LOW QUALITY PROTEIN: dedicator of cytokinesis protein 1 [K13708]
- INPPL1 (101542439): phosphatidylinositol 3,4,5-trisphosphate 5-phosphatase 2 [K15909; EC 3.1.3.86]
- PLA2G4A (101543498): cytosolic phospholipase A2 [K16342; EC 3.1.1.4]
- PLA2G4B (101555205): cytosolic phospholipase A2 beta [K16342; EC 3.1.1.4]
- PLA2G4D (101555471): cytosolic phospholipase A2 delta [K16342; EC 3.1.1.4]
- PLA2G4F (101555733): cytosolic phospholipase A2 zeta [K16342; EC 3.1.1.4]
- PLA2G4E (101557523): cytosolic phospholipase A2 epsilon [K16342; EC 3.1.1.4]
- PLA2G6 (101557528): 85/88 kDa calcium-independent phospholipase A2 isoform X1 [K16343; EC 3.1.1.4]
- ACTR2 (101551120): actin-related protein 2 isoform X1 [K17260]
- PRKCE (101543045): protein kinase C epsilon type [K18050; EC 2.7.11.13]
- 101543972: actin-related protein 3-like [K18584]
- ACTR3 (101554839): actin-related protein 3 isoform X1 [K18584]
- PRKCB (101547658): protein kinase C beta type isoform X2 [K19662; EC 2.7.11.13]
- PRKCG (101539279): protein kinase C gamma type isoform X1 [K19663; EC 2.7.11.13]
- DNM2 (101551688): dynamin-2 [K23484; EC 3.6.5.5]

This pathway is Fc gamma R-mediated phagocytosis - Sorex araneus (European shrew).
KEGG pathway sara04666
Class: Organismal Systems > Immune system

Phagocytosis plays an essential role in host-defense mechanisms through the uptake and destruction of infectious pathogens. Specialized cell types including macrophages, neutrophils, and monocytes take part in this process in higher organisms. After opsonization with antibodies (IgG), foreign extracellular materials are recognized by Fc gamma receptors. Cross-linking of Fc gamma receptors initiates a variety of signals mediated by tyrosine phosphorylation of multiple proteins, which lead through the actin cytoskeleton rearrangements and membrane remodeling to the formation of phagosomes. Nascent phagosomes undergo a process of maturation that involves fusion with lysosomes. The acquisition of lysosomal proteases and release of reactive oxygen species are crucial for digestion of engulfed materials in phagosomes.
